Pathway: Sulfur metabolism - Mucilaginibacter gossypii
KEGG pathway mgos00920
Organism: Mucilaginibacter gossypii (Prokaryotes > Bacteria > Bacteroidota > Mucilaginibacter)
Genes are placed on KEGG's reference pathway by orthology. The organism may not use every step.
Class: Metabolism > Energy metabolism

Assimilatory sulfate reduction, sulfate => H2S (module M00176, complete in this genome)
1. Sulfate <=> Adenylyl sulfate. ATP + Sulfate <=> Diphosphate + Adenylyl sulfate (R00529, EC 2.7.7.4). Catalysed by sulfate adenylyltransferase subunit 1: cysN (DIU38_000480); sulfate adenylyltransferase subunit 2: cysD (DIU38_000485).
2. Adenylyl sulfate => 3'-Phosphoadenylyl sulfate. ATP + Adenylyl sulfate <=> ADP + 3'-Phosphoadenylyl sulfate (R00509, EC 2.7.1.25). Catalysed by adenylylsulfate kinase: cysC (DIU38_001405), DIU38_024120.
3. 3'-Phosphoadenylyl sulfate => Sulfite. Thioredoxin + 3'-Phosphoadenylyl sulfate <=> Thioredoxin disulfide + Sulfite + Adenosine 3',5'-bisphosphate (R02021, EC 1.8.4.8). Catalysed by phosphoadenosine phosphosulfate reductase: DIU38_011685.
4. Sulfite <=> Hydrogen sulfide. Hydrogen sulfide + 6 Oxidized ferredoxin + 3 H2O <=> Sulfite + 6 Reduced ferredoxin + 6 H+ (R00859, EC 1.8.7.1). Catalysed by sulfite reductase (ferredoxin): DIU38_011670.

Sulfur oxidation, tetrathionate intermediate (S4I) pathway, thiosulfate => sulfur + sulfate + thiosulfate (module M00984, partly present)
1. Thiosulfate => Tetrathionate. 2 Thiosulfate + Decylubiquinone <=> Tetrathionate + Decylubiquinol (R07177, EC 1.8.5.2). Catalysed by thiosulfate dehydrogenase (quinone) large subunit: DIU38_001535, DIU38_003060. Alternatively: 2 Thiosulfate + 2 Ferricytochrome c <=> Tetrathionate + 2 Ferrocytochrome c (R00029, EC 1.8.2.2). Catalysed by thiosulfate dehydrogenase: DIU38_013480, DIU38_024575.
2. Tetrathionate => Sulfur + Thiosulfate + Sulfate. Reaction R13400. No gene is listed for this step.

Further reactions
* L-Serine => O-Acetyl-L-serine. L-Serine + Acetyl-CoA <=> O-Acetyl-L-serine + CoA (R00586, EC 2.3.1.30). Catalysed by serine O-acetyltransferase: DIU38_026440.
* Thiosulfate => Sulfate. Thiosulfate + 5 H2O + 8 Ferricytochrome c <=> 2 Sulfate + 8 Ferrocytochrome c + 10 H+ (R10151). Catalysed by S-sulfosulfanyl-L-cysteine sulfohydrolase: DIU38_001635.
* 3'-Phosphoadenylyl sulfate => Adenylyl sulfate. 3'-Phosphoadenylyl sulfate + H2O <=> Adenylyl sulfate + Orthophosphate (R00508, EC 3.1.3.7). Catalysed by bifunctional oligoribonuclease and PAP phosphatase NrnA: DIU38_022170.
* O-Succinyl-L-homoserine + Hydrogen sulfide => Succinate + L-Homocysteine. O-Succinyl-L-homoserine + Hydrogen sulfide <=> L-Homocysteine + Succinate (R01288, EC 2.5.1.48). Catalysed by cystathionine gamma-synthase: DIU38_010645.
* Hydrogen sulfide => Polysulfide. n Hydrogen sulfide + n Quinone <=> Polysulfide + n Hydroquinone (R10152, EC 1.8.5.4). Catalysed by sulfide:quinone oxidoreductase: DIU38_021935.
* Thiosulfate => Sulfite. Thiosulfate + Cyanide ion <=> Sulfite + Thiocyanate (R01931, EC 2.8.1.1). Catalysed by thiosulfate/3-mercaptopyruvate sulfurtransferase: DIU38_019175.
* L-Homoserine => O-Succinyl-L-homoserine. Succinyl-CoA + L-Homoserine <=> CoA + O-Succinyl-L-homoserine (R01777, EC 2.3.1.46). Catalysed by homoserine O-acetyltransferase/O-succinyltransferase: metX (DIU38_010660).

Modules complete in this genome
* Assimilatory sulfate reduction, sulfate => H2S (M00176)
